Protein sumoylation in Plasmodiophora brassicae

Class: Protein modification. Proteins placed by automatic annotation (unreviewed entries).

Other members. Genes: PBRA_008492 (A0A0G4J0U9), PBRA_008507 (A0A0G4J0W5)
